# Atorvastatin Action Pathway (New) (SMP0124555, PW126036)

Organism: Homo sapiens
Category: Drug Action

## Summary
Statins are a class of medications that lower lipid levels and are administered to reduce illness and mortality in people who are at high risk of cardiovascular disease. Atorvastatin (trade name: Lipitor) is a well-tolerated orally-administered synthetic statin that reduces levels of total cholesterol, low-density lipoprotein (LDL)-cholesterol, triglyceride, and very-low-density lipoprotein (VLDL)-cholesterol. It also increases levels of high-density lipoprotein (HDL)-cholesterol. Atorvastatin's efficacy is greater than other statins in reducing total cholesterol and LDL-cholesterol levels. This is theorized to be the result of a prolonged duration of HMG-CoA reductase inhibition. Reported side effects of atorvastatin include constipation, flatulence, dyspepsia (indigestion), abdominal pain, headache, and myalgia (muscle pain). The primary therapeutic mechanism of action of statins is the inhibition of the rate-limiting enzyme 3-hydroxy-3-methylglutaryl-CoA (HMG-CoA) reductase in hepatocytes. HMG-CoA reductase catalyzes the conversion of HMG-CoA into mevalonic acid, a precursor for cholesterol biosynthesis. Statins bind reversibly to the active site of HMG-CoA reductase and the subsequent structural change in the enzyme effectively disables it. Due to the resulting decrease in intracellular sterol levels, the ER membrane protein INSIG no longer binds to SREBP cleavage-activating protein (SCAP) which is, itself, bound to the transcription factor sterol regulatory element-binding protein (SREBP). Freed from INSIG, SCAP escorts SREBP to the Golgi apparatus from the ER as cargo in COPII vesicles. At the Golgi membrane, two proteases, S1P and S2P, sequentially cleave the SCAP-SREBP complex, releasing the mature form of SREBP into the cytoplasm. SREBP then translocates to the nucleus where it is transported into the nucleoplasm by binding directly to importin beta in the absence of importin alpha. SREBP binds to the sterol regulatory element (SRE) present in the promoter region of genes involved in cholesterol uptake and cholesterol synthesis, including the gene encoding the low-density lipoprotein (LDL) receptor (LDL-R). As a result, LDL-R gene transcription increases which then leads to an increased synthesis of the LDL-R protein. LDL-R localizes to the endoplasmic reticulum for transport and exocytosis to the cell surface. The elevated amount of LDL-R results in more circulating free LDL cholesterol binding and subsequent internalization via endocytosis. Lysosomal degradation of the internalized LDL cholesterol elevates cellular cholesterol levels to maintain homeostasis. This drug is administered as an oral tablet.

## Reactions among these elements
1. Acetyl-CoA => 3-Hydroxy-3-methylglutaryl-CoA; catalysed by Hydroxymethylglutaryl-CoA synthase, cytoplasmic (HMGCS1)
2. 2 Acetyl-CoA <=> Acetoacetyl-CoA + Coenzyme A; catalysed by Acetyl-CoA acetyltransferase, mitochondrial (ACAT1)
3. Acetoacetyl-CoA + Acetyl-CoA => 3-Hydroxy-3-methylglutaryl-CoA; catalysed by Hydroxymethylglutaryl-CoA synthase, cytoplasmic (HMGCS1)
4. Acetoacetyl-CoA + Acetyl-CoA + Water => 3-Hydroxy-3-methylglutaryl-CoA + Coenzyme A + Hydrogen Ion; catalysed by Hydroxymethylglutaryl-CoA synthase, cytoplasmic (HMGCS1)
5. Acetoacetyl-CoA => HMG-CoA; catalysed by HMG-CoA-synthase (HMGCS1)
6. 2 Acetyl-CoA <=> Acetoacetyl-CoA; catalysed by Acetyl-CoA acetyltransferase, mitochondrial (ACAT1)

## Proteins
Sterol regulatory element-binding protein 1 (SREBF1, P36956); Sterol regulatory element-binding protein cleavage-activating protein (SCAP, Q12770); Importin subunit beta-1 (KPNB1, Q14974); Low-density lipoprotein receptor (LDLR, P01130); Solute carrier organic anion transporter family member 1B1 (SLCO1B1, Q9Y6L6); Acetyl-CoA acetyltransferase, mitochondrial (ACAT1, P24752); Hydroxymethylglutaryl-CoA synthase, cytoplasmic (HMGCS1, Q01581); Insulin-induced gene 1 protein (INSIG1, O15503); Membrane-bound transcription factor site-1 protease (MBTPS1, Q14703); Membrane-bound transcription factor site-2 protease (MBTPS2, O43462); 3-hydroxy-3-methylglutaryl-CoA transporter

## Genes in the diagram
HMGCLL1

## Compounds and other labels in the diagram
3-Hydroxy-3-methylglutaryl-CoA; Acetoacetyl-CoA; Acetyl-CoA; Atorvastatin; Calcium; Cholesterol; Coenzyme A; HMG-CoA; Hydrogen Ion; Inhibition; Liver; Low-density lipoprotein receptor; NADP; NADPH; Promoter

## References
PMID 24222016, PMID 25911072, PMID 29126136, PMID 1979337, PMID 1684944